Riboflavin biosynthesis in Marispirochaeta aestuarii

Class: Cofactor biosynthesis. Proteins placed by automatic annotation (unreviewed entries).

Sub-pathway: 2-hydroxy-3-oxobutyl phosphate from D-ribulose 5-phosphate
Step 1 of 1: 3,4-dihydroxy-2-butanone-4-phosphate synthase (EC 4.1.99.12); GTP cyclohydrolase II (EC 3.5.4.25). Genes: ribA (B4O97_07320, A0A1Y1RYZ3)
  D-ribulose 5-phosphate = (2S)-2-hydroxy-3-oxobutyl phosphate + formate + H(+) [RHEA:18457]
  GTP + 4 H2O = 2,5-diamino-6-hydroxy-4-(5-phosphoribosylamino)-pyrimidine + formate + 2 phosphate + 3 H(+) [RHEA:23704]

Sub-pathway: 5-amino-6-(D-ribitylamino)uracil from GTP
Step 2 of 4: diaminohydroxyphosphoribosylaminopyrimidine deaminase (EC 3.5.4.26); 5-amino-6-(5-phosphoribosylamino)uracil reductase (EC 1.1.1.193). Genes: B4O97_07330 (A0A1Y1S0H2)
  2,5-diamino-6-hydroxy-4-(5-phosphoribosylamino)-pyrimidine + H2O + H(+) = 5-amino-6-(5-phospho-D-ribosylamino)uracil + NH4(+) [RHEA:21868]
  5-amino-6-(5-phospho-D-ribitylamino)uracil + NADP(+) = 5-amino-6-(5-phospho-D-ribosylamino)uracil + NADPH + H(+) [RHEA:17845]

Sub-pathway: riboflavin from 2-hydroxy-3-oxobutyl phosphate and 5-amino-6-(D-ribitylamino)uracil
Step 1 of 2: 6,7-dimethyl-8-ribityllumazine synthase (EC 2.5.1.78). Genes: ribH (B4O97_07315, A0A1Y1RZ18)
  (2S)-2-hydroxy-3-oxobutyl phosphate + 5-amino-6-(D-ribitylamino)uracil = 6,7-dimethyl-8-(1-D-ribityl)lumazine + phosphate + 2 H2O + H(+) [RHEA:26152]
